Organism: Lautropia mirabilis ATCC 51599. Proteins placed by automatic annotation (unreviewed entries).

Member: 3-deoxy-8-phosphooctulonate synthase (EC 2.5.1.55). Genes: kdsA (HMPREF0551_1078, E7RWL6)
  D-arabinose 5-phosphate + phosphoenolpyruvate + H2O = 3-deoxy-alpha-D-manno-2-octulosonate-8-phosphate + phosphate [RHEA:14053]

Pathway: lipopolysaccharide biosynthesis (bacterial outer membrane biogenesis) in Lautropia mirabilis ATCC 51599.
